Organism: Mus musculus (translated from human by orthology)
Evidence: text mining, prediction, high-throughput screens or automatic expansion of pathway diagrams; not curated as such by hand

Text-mined or predicted regulation:
1. Klf5 (Krueppel-like factor 5) induces transcription of [this gene product] [ExTRI; PMID 10417400, 10865841, 11795310]
2. Hhex (Hematopoietically-expressed homeobox protein Hhex) induces transcription of [this gene product] [ExTRI, GEREDB; PMID 11139473, 11795310]
3. Egr1 (Early growth response protein 1) induces transcription of [this gene product] [ExTRI, GEREDB; PMID 11795310]
4. Hoxb7 (Homeobox protein Hox-B7) induces transcription of [this gene product] [ExTRI; PMID 11139473]
5. Klf9 induces transcription of [this gene product] [ExTRI; PMID 16102021]
6. Transcription factors without a cited paper, each regulates transcription of [this gene product]: Cebpa, Ctcf, E2f4, Fos, Foxa1, Foxp1, Gata2, Hnf4a, Prdm14, Stat1, Tfap2c, Tp53 [PAZAR, DoRothEA confidence D]; Cebpz, Hoxb13, Mbd2, Relb, Sox13, Zhx2, Znf24 [ReMap, DoRothEA confidence D]; Mitf [PAZAR, ReMap, DoRothEA confidence B]; Nfyb [ENCODE-proximal]

Target: Myh10
Identifier: Q5SV64